Fatty acid degradation - Photobacterium profundum
KEGG pathway ppr00071
Organism: Photobacterium profundum (Prokaryotes > Bacteria > other Gammaproteobacteria > Photobacterium)
Derived from the reference map by orthology, which does not show that the pathway is active here.
Class: Metabolism > Lipid metabolism

[beta-Oxidation (module M00087, complete in this genome)]
Step 1: Palmitoyl-CoA => trans-Hexadec-2-enoyl-CoA. Palmitoyl-CoA + FAD <=> trans-Hexadec-2-enoyl-CoA + FADH2 (R01279, EC 1.3.99.-). Catalysed by acyl-CoA dehydrogenase: PP1893 (PBPRA2424), S0292 (PBPRA2915).
Step 2: trans-Hexadec-2-enoyl-CoA <=> (S)-3-Hydroxyhexadecanoyl-CoA. (S)-3-Hydroxyhexadecanoyl-CoA <=> trans-Hexadec-2-enoyl-CoA + H2O (R04738, EC 4.2.1.17). Catalysed by 3-hydroxyacyl-CoA dehydrogenase / enoyl-CoA hydratase / 3-hydroxybutyryl-CoA epimerase: C2886 (PBPRA0962); 3-hydroxyacyl-CoA dehydrogenase / enoyl-CoA hydratase / 3-hydroxybutyryl-CoA epimerase / enoyl-CoA isomerase: C4793 (PBPRA0064).
Step 3: (S)-3-Hydroxyhexadecanoyl-CoA <=> 3-Oxopalmitoyl-CoA. (S)-3-Hydroxyhexadecanoyl-CoA + NAD+ <=> 3-Oxopalmitoyl-CoA + NADH + H+ (R04737, EC 1.1.1.35). Catalysed by 3-hydroxyacyl-CoA dehydrogenase / enoyl-CoA hydratase / 3-hydroxybutyryl-CoA epimerase: C2886; 3-hydroxyacyl-CoA dehydrogenase / enoyl-CoA hydratase / 3-hydroxybutyryl-CoA epimerase / enoyl-CoA isomerase: C4793.
Step 4: 3-Oxopalmitoyl-CoA <=> Tetradecanoyl-CoA + Acetyl-CoA. Tetradecanoyl-CoA + Acetyl-CoA <=> CoA + 3-Oxopalmitoyl-CoA (R03991, EC 2.3.1.16). Catalysed by acetyl-CoA acyltransferase: FADA (PBPRA0063), SF2420 (PBPRA0961).
Step 5: Tetradecanoyl-CoA => trans-Tetradec-2-enoyl-CoA. Tetradecanoyl-CoA + FAD <=> trans-Tetradec-2-enoyl-CoA + FADH2 (R03990, EC 1.3.99.-). Catalysed by acyl-CoA dehydrogenase: PP1893, S0292.
Step 6: trans-Tetradec-2-enoyl-CoA <=> (S)-3-Hydroxytetradecanoyl-CoA. (S)-3-Hydroxytetradecanoyl-CoA <=> trans-Tetradec-2-enoyl-CoA + H2O (R04740, EC 4.2.1.17). Catalysed by 3-hydroxyacyl-CoA dehydrogenase / enoyl-CoA hydratase / 3-hydroxybutyryl-CoA epimerase: C2886; 3-hydroxyacyl-CoA dehydrogenase / enoyl-CoA hydratase / 3-hydroxybutyryl-CoA epimerase / enoyl-CoA isomerase: C4793.
Step 7: (S)-3-Hydroxytetradecanoyl-CoA <=> 3-Oxotetradecanoyl-CoA. (S)-3-Hydroxytetradecanoyl-CoA + NAD+ <=> 3-Oxotetradecanoyl-CoA + NADH (R04739, EC 1.1.1.35). Catalysed by 3-hydroxyacyl-CoA dehydrogenase / enoyl-CoA hydratase / 3-hydroxybutyryl-CoA epimerase: C2886; 3-hydroxyacyl-CoA dehydrogenase / enoyl-CoA hydratase / 3-hydroxybutyryl-CoA epimerase / enoyl-CoA isomerase: C4793.
Step 8: 3-Oxotetradecanoyl-CoA <=> Lauroyl-CoA + Acetyl-CoA. Lauroyl-CoA + Acetyl-CoA <=> CoA + 3-Oxotetradecanoyl-CoA (R03858, EC 2.3.1.16). Catalysed by acetyl-CoA acyltransferase: FADA, SF2420.
Step 9: Lauroyl-CoA => 2-trans-Dodecenoyl-CoA. Lauroyl-CoA + FAD <=> 2-trans-Dodecenoyl-CoA + FADH2 (R03857, EC 1.3.99.-). Catalysed by acyl-CoA dehydrogenase: PP1893, S0292.
Step 10: 2-trans-Dodecenoyl-CoA <=> (S)-3-Hydroxydodecanoyl-CoA. (S)-3-Hydroxydodecanoyl-CoA <=> 2-trans-Dodecenoyl-CoA + H2O (R04170, EC 4.2.1.17). Catalysed by 3-hydroxyacyl-CoA dehydrogenase / enoyl-CoA hydratase / 3-hydroxybutyryl-CoA epimerase: C2886; 3-hydroxyacyl-CoA dehydrogenase / enoyl-CoA hydratase / 3-hydroxybutyryl-CoA epimerase / enoyl-CoA isomerase: C4793.
Step 11: (S)-3-Hydroxydodecanoyl-CoA <=> 3-Oxododecanoyl-CoA. (S)-3-Hydroxydodecanoyl-CoA + NAD+ <=> 3-Oxododecanoyl-CoA + NADH + H+ (R04741, EC 1.1.1.35). Catalysed by 3-hydroxyacyl-CoA dehydrogenase / enoyl-CoA hydratase / 3-hydroxybutyryl-CoA epimerase: C2886; 3-hydroxyacyl-CoA dehydrogenase / enoyl-CoA hydratase / 3-hydroxybutyryl-CoA epimerase / enoyl-CoA isomerase: C4793.
Step 12: 3-Oxododecanoyl-CoA <=> Decanoyl-CoA + Acetyl-CoA. Decanoyl-CoA + Acetyl-CoA <=> CoA + 3-Oxododecanoyl-CoA (R04742, EC 2.3.1.16). Catalysed by acetyl-CoA acyltransferase: FADA, SF2420.
Step 13: Decanoyl-CoA => trans-Dec-2-enoyl-CoA. Decanoyl-CoA + FAD <=> trans-Dec-2-enoyl-CoA + FADH2 (R04754, EC 1.3.99.-). Catalysed by acyl-CoA dehydrogenase: PP1893, S0292.
Step 14: trans-Dec-2-enoyl-CoA <=> (S)-Hydroxydecanoyl-CoA. (S)-Hydroxydecanoyl-CoA <=> trans-Dec-2-enoyl-CoA + H2O (R04744, EC 4.2.1.17). Catalysed by 3-hydroxyacyl-CoA dehydrogenase / enoyl-CoA hydratase / 3-hydroxybutyryl-CoA epimerase: C2886; 3-hydroxyacyl-CoA dehydrogenase / enoyl-CoA hydratase / 3-hydroxybutyryl-CoA epimerase / enoyl-CoA isomerase: C4793.
Step 15: (S)-Hydroxydecanoyl-CoA <=> 3-Oxodecanoyl-CoA. Reaction R04743. No gene is listed for this step.
Step 16: 3-Oxodecanoyl-CoA <=> Octanoyl-CoA + Acetyl-CoA. Octanoyl-CoA + Acetyl-CoA <=> CoA + 3-Oxodecanoyl-CoA (R03778, EC 2.3.1.16). Catalysed by acetyl-CoA acyltransferase: FADA, SF2420.
Step 17: Octanoyl-CoA => trans-Oct-2-enoyl-CoA. Octanoyl-CoA + FAD <=> trans-Oct-2-enoyl-CoA + FADH2 (R03777, EC 1.3.99.-). Catalysed by acyl-CoA dehydrogenase: PP1893, S0292.
Step 18: trans-Oct-2-enoyl-CoA <=> (S)-3-Hydroxyoctanoyl-CoA. (S)-3-Hydroxyoctanoyl-CoA <=> trans-Oct-2-enoyl-CoA + H2O (R04746, EC 4.2.1.17). Catalysed by 3-hydroxyacyl-CoA dehydrogenase / enoyl-CoA hydratase / 3-hydroxybutyryl-CoA epimerase: C2886; 3-hydroxyacyl-CoA dehydrogenase / enoyl-CoA hydratase / 3-hydroxybutyryl-CoA epimerase / enoyl-CoA isomerase: C4793.
Step 19: (S)-3-Hydroxyoctanoyl-CoA <=> 3-Oxooctanoyl-CoA. (S)-3-Hydroxyoctanoyl-CoA + NAD+ <=> 3-Oxooctanoyl-CoA + NADH + H+ (R04745, EC 1.1.1.35). Catalysed by 3-hydroxyacyl-CoA dehydrogenase / enoyl-CoA hydratase / 3-hydroxybutyryl-CoA epimerase: C2886; 3-hydroxyacyl-CoA dehydrogenase / enoyl-CoA hydratase / 3-hydroxybutyryl-CoA epimerase / enoyl-CoA isomerase: C4793.
Step 20: 3-Oxooctanoyl-CoA <=> Hexanoyl-CoA + Acetyl-CoA. Hexanoyl-CoA + Acetyl-CoA <=> CoA + 3-Oxooctanoyl-CoA (R04747, EC 2.3.1.16). Catalysed by acetyl-CoA acyltransferase: FADA, SF2420.
Step 21: Hexanoyl-CoA => trans-Hex-2-enoyl-CoA. Hexanoyl-CoA + FAD <=> trans-Hex-2-enoyl-CoA + FADH2 (R04751, EC 1.3.99.-). Catalysed by acyl-CoA dehydrogenase: PP1893, S0292.
Step 22: trans-Hex-2-enoyl-CoA <=> (S)-Hydroxyhexanoyl-CoA. (S)-Hydroxyhexanoyl-CoA <=> trans-Hex-2-enoyl-CoA + H2O (R04749, EC 4.2.1.17). Catalysed by 3-hydroxyacyl-CoA dehydrogenase / enoyl-CoA hydratase / 3-hydroxybutyryl-CoA epimerase: C2886; 3-hydroxyacyl-CoA dehydrogenase / enoyl-CoA hydratase / 3-hydroxybutyryl-CoA epimerase / enoyl-CoA isomerase: C4793.
Step 23: (S)-Hydroxyhexanoyl-CoA <=> 3-Oxohexanoyl-CoA. (S)-Hydroxyhexanoyl-CoA + NAD+ <=> 3-Oxohexanoyl-CoA + NADH + H+ (R04748, EC 1.1.1.35). Catalysed by 3-hydroxyacyl-CoA dehydrogenase / enoyl-CoA hydratase / 3-hydroxybutyryl-CoA epimerase: C2886; 3-hydroxyacyl-CoA dehydrogenase / enoyl-CoA hydratase / 3-hydroxybutyryl-CoA epimerase / enoyl-CoA isomerase: C4793.
Step 24: 3-Oxohexanoyl-CoA <=> Butanoyl-CoA + Acetyl-CoA. Acetyl-CoA + Butanoyl-CoA <=> CoA + 3-Oxohexanoyl-CoA (R01177, EC 2.3.1.16, 2.3.1.9). Catalysed by acetyl-CoA C-acetyltransferase: PA3925 (PBPRB1112), SPYM3_13 (PBPRB1840); acetyl-CoA acyltransferase: FADA, SF2420.
Step 25: Butanoyl-CoA => Crotonoyl-CoA. Butanoyl-CoA + FAD <=> FADH2 + Crotonoyl-CoA (R01175, EC 1.3.99.-). Catalysed by acyl-CoA dehydrogenase: PP1893, S0292.
Step 26: Crotonoyl-CoA <=> (S)-3-Hydroxybutanoyl-CoA. (S)-3-Hydroxybutanoyl-CoA <=> Crotonoyl-CoA + H2O (R03026, EC 4.2.1.17). Catalysed by 3-hydroxyacyl-CoA dehydrogenase / enoyl-CoA hydratase / 3-hydroxybutyryl-CoA epimerase: C2886; 3-hydroxyacyl-CoA dehydrogenase / enoyl-CoA hydratase / 3-hydroxybutyryl-CoA epimerase / enoyl-CoA isomerase: C4793.
Step 27: (S)-3-Hydroxybutanoyl-CoA <=> Acetoacetyl-CoA. (S)-3-Hydroxybutanoyl-CoA + NAD+ <=> Acetoacetyl-CoA + NADH + H+ (R01975, EC 1.1.1.35). Catalysed by 3-hydroxyacyl-CoA dehydrogenase / enoyl-CoA hydratase / 3-hydroxybutyryl-CoA epimerase: C2886; 3-hydroxyacyl-CoA dehydrogenase / enoyl-CoA hydratase / 3-hydroxybutyryl-CoA epimerase / enoyl-CoA isomerase: C4793.
Step 28: Acetoacetyl-CoA <=> Acetyl-CoA. 2 Acetyl-CoA <=> CoA + Acetoacetyl-CoA (R00238, EC 2.3.1.16, 2.3.1.9). Catalysed by acetyl-CoA C-acetyltransferase: PA3925, SPYM3_13; acetyl-CoA acyltransferase: FADA, SF2420.

[Further reactions]
Hexadecanoic acid <=> Palmitoyl-CoA. ATP + Hexadecanoic acid + CoA <=> AMP + Palmitoyl-CoA + Diphosphate (R01280, EC 6.2.1.3). Catalysed by long-chain-fatty-acid---CoA ligase: Y3641 (PBPRA0424), FADD (PBPRA1075), OB0669 (PBPRA1287).
(S)-3-Hydroxybutanoyl-CoA <=> (R)-3-Hydroxybutanoyl-CoA (R03276, EC 5.1.2.3). Catalysed by 3-hydroxyacyl-CoA dehydrogenase / enoyl-CoA hydratase / 3-hydroxybutyryl-CoA epimerase: C2886; 3-hydroxyacyl-CoA dehydrogenase / enoyl-CoA hydratase / 3-hydroxybutyryl-CoA epimerase / enoyl-CoA isomerase: C4793.
cis,cis-3,6-Dodecadienoyl-CoA <=> trans,cis-Lauro-2,6-dienoyl-CoA (R04756, EC 5.3.3.8). Catalysed by 3-hydroxyacyl-CoA dehydrogenase / enoyl-CoA hydratase / 3-hydroxybutyryl-CoA epimerase / enoyl-CoA isomerase: C4793.
Primary alcohol <=> Aldehyde. Primary alcohol + NAD+ <=> Aldehyde + NADH + H+ (R00623, EC 1.1.1.1). Catalysed by S-(hydroxymethyl)glutathione dehydrogenase / alcohol dehydrogenase: PA3629 (PBPRA0784), PA3629 (PBPRA1480); acetaldehyde dehydrogenase / alcohol dehydrogenase: ADHE (PBPRA1103); alcohol dehydrogenase: YIAY (PBPRA2519).

[Modules complete in this genome]
beta-Oxidation, acyl-CoA synthesis (M00086)
beta-Oxidation (M00087)
